Organism: Cenchrus purpureus
Source: MapMan bin assignment (PLAZA 5.0)

Genes assigned to this bin (2):
- GWHGAORA040937
- GWHGAORA033998

MapMan bin: Nucleotide metabolism > purines > ribonucleotide (RN) anabolism > aminoimidazole RN carboxylase
Identifier: 6.1.1.6
Parent bin: Nucleotide metabolism > purines > ribonucleotide (RN) anabolism
